EMBL GEMs Pasteurella multocida ATCC 43137: Alternate Carbon Metabolism
Organism: Pasteurella multocida ATCC 43137
88 reactions and 59 genes.
The model file names no subsystems; reactions are grouped by the subsystem or pathway that their identifiers have in BiGG, VMH, KEGG or MetaCyc, so a group may be only a fragment of its pathway.

reaction | equation | compartment | EC | gene rule | PMID
2hh24dd hydratase | H2O + 2-Hydroxyhepta-2-4-dienedioate -> 2,4-Dihydroxyhept-2-enedioate | cytosol | - | WP_015702568.1 | -
2,4-dihydroxyhept-2-ene-1,7-dioic acid aldolase | 2,4-Dihydroxyhept-2-enedioate -> Pyruvate + Succinic semialdehyde | cytosol | 4.1.2.52 | WP_015702569.1 | -
Methylisocitrate lyase | Methylisocitrate <-> Pyruvate + Succinate | cytosol | 4.1.3.30 | - | -
3-hydroxycinnamate hydroxylase | 3-hydroxycinnamic acid + H+ + NADH + O2 -> 2,3-dihydroxicinnamic acid + H2O + NAD+ | cytosol | 1.14.13.127 | - | -
2,3-dihydroxycinnamate 1,2-dioxygenase | 2,3-dihydroxicinnamic acid + O2 -> H+ + 2-hydroxy-6-ketononatrienedioate | cytosol | 1.13.11.16 | - | -
2-hydroxy-6-ketononotrienedioate hydrolase | H2O + 2-hydroxy-6-ketononatrienedioate -> Fumarate + H+ + 2-Oxopent-4-enoate | cytosol | 3.7.1.14 | - | -
2-oxopent-4-enoate hydratase | H2O + 2-Oxopent-4-enoate -> 4-Hydroxy-2-oxopentanoate | cytosol | 4.2.1.80 | WP_015702568.1 | -
5-dehydro-D-gluconate reductase | 5-Dehydro-D-gluconate + H+ + NADPH <-> D-Gluconate + NADP+ | cytosol | 1.1.1.69 | WP_005725539.1 | -
Gluconokinase | ATP + D-Gluconate -> 6-Phospho-D-gluconate + ADP + H+ | cytosol | 2.7.1.12 | WP_005754220.1 | -
Arabinose-5-phosphate isomerase | D-Ribulose 5-phosphate <-> D-Arabinose 5-phosphate | cytosol | 5.3.1.13 | WP_016504224.1 | -
N-acetylmuramate 6-phosphate hydrolase | N-acetylmuramate 6-phosphate + H2O -> N-Acetyl-D-glucosamine 6-phosphate + D-Lactate | cytosol | 4.2.1.126 | murQ | -
N-acetylglucosamine-6-phosphate deacetylase | N-Acetyl-D-glucosamine 6-phosphate + H2O -> Acetate + D-Glucosamine 6-phosphate | cytosol | 3.5.1.25 | WP_014326154.1 | -
Glucosamine-6-phosphate deaminase | D-Glucosamine 6-phosphate + H2O -> D-Fructose 6-phosphate + Ammonium | cytosol | 3.5.99.6 | nagB | -
D-fructose 6-phosphate phosphatase | D-Fructose 6-phosphate + H2O -> D-Fructose + Phosphate | cytosol | - | WP_015702577.1 | -
Hexokinase (D-fructose:ATP) | ATP + D-Fructose -> ADP + D-Fructose 6-phosphate + H+ | cytosol | 2.7.1.4 | WP_016504355.1 or WP_016504471.1 | -
Mannitol-1-phosphate 5-dehydrogenase | D-Mannitol 1-phosphate + NAD+ <-> D-Fructose 6-phosphate + H+ + NADH | cytosol | 1.1.1.17 | WP_014325728.1 | -
Mannose-6-phosphate isomerase | D-Mannose 6-phosphate <-> D-Fructose 6-phosphate | cytosol | 5.3.1.8 | WP_005751612.1 | -
Sorbitol-6-phosphate dehydrogenase | NAD+ + D-Sorbitol 6-phosphate <-> D-Fructose 6-phosphate + H+ + NADH | cytosol | 1.1.1.140 | WP_014326367.1 | -
Xylose isomerase | D-Glucose <-> D-Fructose | cytosol | 5.3.1.5 | WP_014326488.1 | -
N-acetylmannosamine 6-phosphate epimerase | N-Acetyl-D-mannosamine 6-phosphate <-> N-Acetyl-D-glucosamine 6-phosphate | cytosol | 5.1.3.9 | A6J57_RS02940 | -
N-Acetylneuraminate lyase | N-Acetylneuraminate -> N-Acetyl-D-mannosamine + Pyruvate | cytosol | 4.1.3.3 | WP_005718701.1 | -
N-acetyl-D-mannosamine kinase | N-Acetyl-D-mannosamine + ATP -> N-Acetyl-D-mannosamine 6-phosphate + ADP + H+ | cytosol | 2.7.1.60 | A6J57_RS02945 | -
Allantoate amidohydrolase | Allantoate + 2 H+ + 2 H2O -> CO2 + 2 Ammonium + (-)-Ureidoglycolate | cytosol | 3.5.3.9 | WP_014326250.1 | -
L-fucose isomerase | D Arabinose <-> D-Ribulose | cytosol | 5.3.1.3 | WP_014326421.1 | -
L-ascorbate 6-phosphate lactonase | L-ascorbate-6-phosphate + H2O -> 3-keto-L-gulonate-6-phosphate + H+ | cytosol | 3.1.1.- | WP_014326090.1 | -
3-keto-L-gulonate 6-phosphate decarboxylase | 3-keto-L-gulonate-6-phosphate + H+ -> CO2 + L-Xylulose 5-phosphate | cytosol | 4.1.1.85 | WP_015702615.1 | -
L-xylulose 5-phosphate 3-epimerase | L-Xylulose 5-phosphate -> L-Ribulose 5-phosphate | cytosol | 5.1.3.22 | A6J57_RS03785 | -
L-ribulose-phosphate 4-epimerase | L-Ribulose 5-phosphate <-> D-Xylulose 5-phosphate | cytosol | 5.1.3.4 | araD | -
3,5-cyclic-nucleotide phosphodiesterase | H2O + Cyclic diguanosine monophosphate -> H+ + 5-Phosphoguanylyl(3->5)guanosine | cytosol | - | A6J57_RS05125 or WP_005723609.1 | -
Cytidine hydrolase | Cytidine + H2O -> Cytosine + D-Ribose | cytosol | 3.2.2.8 | WP_016504487.1 | -
Ribokinase | ATP + D-Ribose -> ADP + H+ + Alpha-D-Ribose 5-phosphate | cytosol | 2.7.1.15 | WP_014326253.1 | -
Ribose 5-phosphate phosphatase | H2O + Alpha-D-Ribose 5-phosphate -> Phosphate + D-Ribose | cytosol | - | WP_015702577.1 | -
Diacetylchitobiose-6-phosphate hydrolase | Diacetylchitobiose-6-phosphate + H2O -> N-Acetyl-D-glucosamine + N-Acetyl-D-glucosamine 6-phosphate | cytosol | - | - | -
D(-)-tartrate dehydratase | D-tartrate -> H2O + Oxaloacetate | cytosol | 4.2.1.81 | - | -
2-methylcitrate synthase | H2O + Oxaloacetate + Propanoyl-CoA -> 2-Methylcitrate + CoA + H+ | cytosol | 2.3.3.5 | - | -
2-methylcitrate dehydratase | 2-Methylcitrate -> Cis-2-Methylaconitate + H2O | cytosol | 4.2.1.79 | - | -
2-methylisocitrate dehydratase | Cis-2-Methylaconitate + H2O <-> Methylisocitrate | cytosol | 4.2.1.99 | acnB | -
Beta-fructofuranosidase | H2O + Sucrose 6-phosphate -> D-Fructose + D-Glucose 6-phosphate | cytosol | 3.2.1.26 | WP_016504356.1 | -
Phosphoglucomutase | D-Glucose 1-phosphate <-> D-Glucose 6-phosphate | cytosol | 5.4.2.5 | WP_014325731.1 | -
Fructose-1-phosphate kinase | ATP + D-Fructose 1-phosphate -> ADP + D-Fructose 1,6-bisphosphate + H+ | cytosol | 2.7.1.56 | WP_014326442.1 | -
Glycerol-2-phosphate phosphatase | Glycerol 2-phosphate + H2O -> Glycerol + Phosphate | cytosol | 3.1.3.19 | WP_014325849.1 | -
Glycerol-3-phosphate dehydrogenase (NADP) | Glycerol 3-phosphate + NADP+ <-> Dihydroxyacetone phosphate + H+ + NADPH | cytosol | 1.1.1.94 | gpsA | -
Tagatose-bisphosphate aldolase | D-Tagatose 1,6-biphosphate <-> Dihydroxyacetone phosphate + Glyceraldehyde 3-phosphate | cytosol | 4.1.2.40 | - | -
Glycerol-3-phosphatase | Glycerol 3-phosphate + H2O -> Glycerol + Phosphate | cytosol | 3.1.3.21 | WP_015702577.1 | -
Galactokinase | ATP + D-Galactose <-> ADP + Alpha-D-Galactose 1-phosphate + H+ | cytosol | 2.7.1.6 | WP_014325746.1 | -
UDPglucose--hexose-1-phosphate uridylyltransferase | Alpha-D-Galactose 1-phosphate + UDPglucose <-> D-Glucose 1-phosphate + UDPgalactose | cytosol | 2.7.7.12 | WP_005754530.1 | -
UDPglucose 4-epimerase | UDPglucose <-> UDPgalactose | cytosol | 5.1.3.2 | WP_005723086.1 or WP_014326474.1 or WP_038641881.1 | -
Aldose-1-epimerase | Beta D-Galactose -> D-Galactose | periplasm | 5.1.3.3 | WP_005723159.1 | -
Galactitol-1-phosphate dehydrogenase | Galactitol 1-phosphate + NAD+ <-> H+ + NADH + D-Tagatose 6-phosphate | cytosol | 1.1.1.251, 1.1.1. | - | -
Phosphofructokinase | ATP + D-Tagatose 6-phosphate -> ADP + H+ + D-Tagatose 1,6-biphosphate | cytosol | 2.7.1.56 | pfkA or WP_014326442.1 | -
Glucuronate isomerase (D-glucuronate) | D-Glucuronate <-> D-Fructuronate | cytosol | 5.3.1.12 | WP_014326485.1 | -
Mannonate oxidoreductase | D-Mannonate + NAD+ <-> D-Fructuronate + H+ + NADH | cytosol | 1.1.1.57 | - | -
Glucuronate isomerase (D-galacturonate) | D-Galacturonate <-> D-Tagaturonate | cytosol | 5.3.1.12 | WP_014326485.1 | -
Hydroxypyruvate reductase (NADH) | H+ + Hydroxypyruvate + NADH -> (R)-Glycerate + NAD+ | cytosol | 1.1.1.81 | WP_014325984.1 | -
Tartronate semialdehyde reductase | 2-Hydroxy-3-oxopropanoate + H+ + NADH <-> (R)-Glycerate + NAD+ | cytosol | 1.1.1.60 | WP_014326478.1 | -
L-idonate 5-dehydrogenase | 5-Dehydro-D-gluconate + H+ + NADH <-> L-Idonate + NAD+ | cytosol | 1.1.1.366 | WP_016504325.1 | -
L-indonate 5-dehydrogenase (NADP) | 5-Dehydro-D-gluconate + H+ + NADPH -> L-Idonate + NADP+ | cytosol | 1.1.1.264 | WP_016504325.1 | -
Ketoinositol reductase | Myo-Inositol + NADP+ <-> H+ + NADPH + 2-Inosose | cytosol | - | - | -
D-mannonate hydrolyase | D-Mannonate -> 2-Dehydro-3-deoxy-D-gluconate + H2O | cytosol | 4.2.1.8 | WP_005754896.1 | -
2-dehydro-3-deoxygluconokinase | 2-Dehydro-3-deoxy-D-gluconate + ATP -> 2-Dehydro-3-deoxy-D-gluconate 6-phosphate + ADP + H+ | cytosol | 2.7.1.45 | WP_014326486.1 | -
Maltose trehalose isomerase | Trehalose <-> Maltose | cytosol | 5.4.99.16 | - | -
Amylomaltase (maltotriose) | Maltose + Maltotriose -> D-Glucose + Maltotetraose | cytosol | 2.4.1.25 | WP_014325975.1 | -
Amylomaltase (maltotetraose) | Maltose + Maltotetraose -> D-Glucose + Maltopentaose | cytosol | 2.4.1.25 | WP_014325975.1 | -
Amylomaltase (maltopentaose) | Maltose + Maltopentaose -> D-Glucose + Maltohexaose | cytosol | 2.4.1.25 | WP_014325975.1 | -
Amylomaltase (maltohexaose) | Maltose + Maltohexaose -> D-Glucose + Maltoheptaose | cytosol | 2.4.1.25 | WP_014325975.1 | -
Maltodextrin glucosidase (maltopentaose) | H2O + Maltopentaose -> D-Glucose + Maltotetraose | cytosol | 3.2.1.74 | - | -
Maltodextrin glucosidase (maltotetraose) | H2O + Maltotetraose -> D-Glucose + Maltotriose | cytosol | - | - | -
2-Oxobutanoate formate lyase | 2-Oxobutanoate + CoA -> Formate + Propanoyl-CoA | cytosol | 2.3.1.54 | grcA or WP_005722327.1 or (WP_005722327.1 and pflA) or (grcA and WP_005722327.1 and pflA) | -
Phosphate acetyltransferase | Phosphate + Propanoyl-CoA -> CoA + Propanoyl phosphate | cytosol | 2.3.1.8 | pta | -
Propionate kinase | ADP + Propanoyl phosphate <-> ATP + Propionate (n-C3:0) | cytosol | 2.7.2.15 | - | -
Phosphoglycolate phosphatase | 2-Phosphoglycolate + H2O -> Glycolate + Phosphate | cytosol | 3.1.3.18 | A6J57_RS03860 | -
Glycolate oxidase | 2-Demethylmenaquinone 8 + Glycolate -> 2-Demethylmenaquinol 8 + Glyoxylate | cytosol | - | - | -
Phosphomannomutase | D-Mannose 1-phosphate <-> D-Mannose 6-phosphate | cytosol | 5.4.2.8 | WP_010907004.1 | -
Mannose 6-phosphate phosphatase | H2O + D-Mannose 6-phosphate -> D-Mannose + Phosphate | cytosol | - | WP_015702577.1 | -
Hexokinase (D-mannose:ATP) | ATP + D-Mannose -> ADP + H+ + D-Mannose 6-phosphate | cytosol | 2.7.1.7 | - | -
Phosphopentomutase 2 (deoxyribose) | 2-Deoxy-D-ribose 1-phosphate <-> 2-Deoxy-D-ribose 5-phosphate | cytosol | 5.4.2.7 | - | -
Deoxyribose-phosphate aldolase | 2-Deoxy-D-ribose 5-phosphate -> Acetaldehyde + Glyceraldehyde 3-phosphate | cytosol | 4.1.2.4 | WP_016570005.1 | -
Sucrose hydrolyzing enzyme | H2O + Sucrose -> D-Fructose + D-Glucose | cytosol | 3.2.1.48 | WP_016504356.1 | -
Trehalose-6-phosphate hydrolase | H2O + Alpha,alpha'-Trehalose 6-phosphate -> D-Glucose 6-phosphate + D-Glucose | cytosol | 3.2.1.93 | WP_016533053.1 | -
UDP-N-acetyl-D-galactosamine pyrophosphohydrolase (periplasm) | H2O + UDP-N-acetyl-D-galactosamine -> N-Acetyl-D-galactosamine 1-phosphate + 2 H+ + UMP | periplasm | 3.6.1.45 | WP_025248572.1 | -
UDP-N-acetyl-D-glucosamine pyrophosphohydrolase (periplasm) | H2O + UDP-N-acetyl-D-glucosamine -> N-Acetyl-D-glucosamine 1-phosphate + 2 H+ + UMP | periplasm | 3.6.1.45 | WP_025248572.1 | -
UDPgalactose pyrophosphohydrolase | H2O + UDPgalactose -> Alpha-D-Galactose 1-phosphate + 2 H+ + UMP | periplasm | 3.6.1.45 | WP_025248572.1 | -
UDPglucose pyrophosphohydrolase | H2O + UDPglucose -> D-Glucose 1-phosphate + 2 H+ + UMP | periplasm | 3.6.1.9 | WP_025248572.1 | -
UDP-D-glucuronate pyrophosphohydrolase (periplasm) | H2O + UDP-D-glucuronate -> D-Glucuronate 1-phosphate + 2 H+ + UMP | periplasm | - | WP_025248572.1 | -
Uridine hydrolase | H2O + Uridine -> D-Ribose + Uracil | cytosol | 3.2.2.3 | WP_016504487.1 | -
Xylose isomerase | D-Xylose <-> D-Xylulose | cytosol | 5.3.1.5 | WP_014326488.1 | -
Xylulokinase | ATP + D-Xylulose -> ADP + H+ + D-Xylulose 5-phosphate | cytosol | 2.7.1.17 | WP_014326487.1 | -
L-xylulokinase | ATP + L-Xylulose -> ADP + H+ + L-Xylulose 5-phosphate | cytosol | 2.7.1.53 | WP_015702616.1 | -

Genes: WP_015702568.1, WP_005725539.1, WP_016504224.1, murQ, WP_005718701.1, WP_014326154.1, WP_014326250.1, WP_014325975.1, A6J57_RS02940, A6J57_RS02945, WP_014326421.1, WP_014326090.1, A6J57_RS05125, WP_005723609.1, WP_016504487.1, WP_014326486.1, WP_015702569.1, WP_016570005.1, WP_015702577.1, WP_016504356.1, WP_014326442.1, WP_014325849.1, gpsA, nagB, WP_014325746.1, WP_005723159.1, WP_005754220.1, WP_014326485.1, WP_016504355.1, WP_016504471.1, WP_014325984.1, WP_016504325.1, WP_015702615.1, WP_014325728.1, WP_005751612.1, acnB, WP_005754896.1, grcA, WP_005722327.1, pflA, pfkA, A6J57_RS03860, WP_014325731.1, WP_010907004.1, pta, WP_014326253.1, araD, WP_014326367.1, WP_016533053.1, WP_014326478.1, WP_025248572.1, WP_005723086.1, WP_014326474.1, WP_038641881.1, WP_005754530.1, A6J57_RS03785, WP_014326488.1, WP_014326487.1, WP_015702616.1